Organism: Aegithalos caudatus. Proteins placed by automatic annotation (unreviewed entries).

Sub-pathway: CDP-diacylglycerol from sn-glycerol 3-phosphate
Step 3 of 3: phosphatidate cytidylyltransferase (EC 2.7.7.41). Genes: Cds1 (AEGCAU_R07835, A0A850Y6F3)
  a 1,2-diacyl-sn-glycero-3-phosphate + CTP + H(+) = a CDP-1,2-diacyl-sn-glycerol + diphosphate [RHEA:16229]
  1-octadecanoyl-2-(5Z,8Z,11Z,14Z-eicosatetraenoyl)-sn-glycero-3-phosphate + CTP + H(+) = 1-octadecanoyl-2-(5Z,8Z,11Z,14Z-eicosatetraenoyl)-sn-glycero-3-cytidine-5'-diphosphate + diphosphate [RHEA:45648]
  1,2-di-(9Z-octadecenoyl)-sn-glycero-3-phosphate + CTP + H(+) = 1,2-di-(9Z-octadecenoyl)-sn-glycero-3-cytidine-5'-diphosphate + diphosphate [RHEA:45676]
  1,2-di-(5Z,8Z,11Z,14Z)-eicosatetraenoyl-sn-glycero-3-phosphate + CTP + H(+) = 1,2-di-(5Z,8Z,11Z,14Z-eicosatetraenoyl)-sn-glycero-3-cytidine-5'-diphosphate + diphosphate [RHEA:45656]
  1,2-di-(9Z,12Z-octadecadienoyl)-sn-glycero-3-phosphate + CTP + H(+) = 1,2-di-(9Z,12Z-octadecadienoyl)-sn-glycero-3-cytidine-5'-diphosphate + diphosphate [RHEA:45672]
  1-octadecanoyl-2-(4Z,7Z,10Z,13Z,16Z,19Z-docosahexaenoyl)-sn-glycero-3-phosphate + CTP + H(+) = 1-octadecanoyl-2-(4Z,7Z,10Z,13Z,16Z,19Z-docosahexaenoyl)-sn-glycero-3-cytidine-5'-diphosphate + diphosphate [RHEA:45668]
  1-octadecanoyl-2-(9Z,12Z-octadecadienoyl)-sn-glycero-3-phosphate + CTP + H(+) = 1-octadecanoyl-2-(9Z,12Z-octadecadienoyl)-sn-glycero-3-cytidine-5'-diphosphate + diphosphate [RHEA:45660]
  1-octadecanoyl-2-(9Z-octadecenoyl)-sn-glycero-3-phosphate + CTP + H(+) = 1-octadecanoyl-2-(9Z-octadecenoyl)-sn-glycero-3-cytidine-5'-diphosphate + diphosphate [RHEA:45664]
  1-hexadecanoyl-2-(5Z,8Z,11Z,14Z-eicosatetraenoyl)-sn-glycero-3-phosphate + CTP + H(+) = 1-hexadecanoyl-2-(5Z,8Z,11Z,14Z-eicosatetraenoyl)-sn-glycero-3-cytidine-5'-diphosphate + diphosphate [RHEA:45652]
Step 3 of 3: phosphatidate cytidylyltransferase (EC 2.7.7.41). Genes: Cds2 (AEGCAU_R08386, A0A850XT05)
  a 1,2-diacyl-sn-glycero-3-phosphate + CTP + H(+) = a CDP-1,2-diacyl-sn-glycerol + diphosphate [RHEA:16229]
  1-hexadecanoyl-2-(5Z,8Z,11Z,14Z-eicosatetraenoyl)-sn-glycero-3-phosphate + CTP + H(+) = 1-hexadecanoyl-2-(5Z,8Z,11Z,14Z-eicosatetraenoyl)-sn-glycero-3-cytidine-5'-diphosphate + diphosphate [RHEA:45652]
  1-octadecanoyl-2-(4Z,7Z,10Z,13Z,16Z,19Z-docosahexaenoyl)-sn-glycero-3-phosphate + CTP + H(+) = 1-octadecanoyl-2-(4Z,7Z,10Z,13Z,16Z,19Z-docosahexaenoyl)-sn-glycero-3-cytidine-5'-diphosphate + diphosphate [RHEA:45668]
  1,2-di-(9Z-octadecenoyl)-sn-glycero-3-phosphate + CTP + H(+) = 1,2-di-(9Z-octadecenoyl)-sn-glycero-3-cytidine-5'-diphosphate + diphosphate [RHEA:45676]
  1-octadecanoyl-2-(9Z,12Z-octadecadienoyl)-sn-glycero-3-phosphate + CTP + H(+) = 1-octadecanoyl-2-(9Z,12Z-octadecadienoyl)-sn-glycero-3-cytidine-5'-diphosphate + diphosphate [RHEA:45660]
  1-octadecanoyl-2-(9Z-octadecenoyl)-sn-glycero-3-phosphate + CTP + H(+) = 1-octadecanoyl-2-(9Z-octadecenoyl)-sn-glycero-3-cytidine-5'-diphosphate + diphosphate [RHEA:45664]
  1-octadecanoyl-2-(5Z,8Z,11Z,14Z-eicosatetraenoyl)-sn-glycero-3-phosphate + CTP + H(+) = 1-octadecanoyl-2-(5Z,8Z,11Z,14Z-eicosatetraenoyl)-sn-glycero-3-cytidine-5'-diphosphate + diphosphate [RHEA:45648]
  1,2-di-(5Z,8Z,11Z,14Z)-eicosatetraenoyl-sn-glycero-3-phosphate + CTP + H(+) = 1,2-di-(5Z,8Z,11Z,14Z-eicosatetraenoyl)-sn-glycero-3-cytidine-5'-diphosphate + diphosphate [RHEA:45656]
  1,2-di-(9Z,12Z-octadecadienoyl)-sn-glycero-3-phosphate + CTP + H(+) = 1,2-di-(9Z,12Z-octadecadienoyl)-sn-glycero-3-cytidine-5'-diphosphate + diphosphate [RHEA:45672]

Pathway: CDP-diacylglycerol biosynthesis (phospholipid metabolism) in Aegithalos caudatus.
